L-homocysteine biosynthesis in Streptomyces davaonensis JCM 4913

Class: Amino-acid biosynthesis. Proteins placed by automatic annotation (unreviewed entries).

Sub-pathway: L-homocysteine from S-adenosyl-L-homocysteine
Step 1 of 1: adenosylhomocysteinase (EC 3.13.2.1). Genes: ahcY (BN159_5270, K4RAA4)
  S-adenosyl-L-homocysteine + H2O = L-homocysteine + adenosine [RHEA:21708]
